Tetracycline biosynthesis in Burkholderia vietnamiensis (strain G4 / LMG 22486)
Subsystem of Path2Models BMID000000141232, a genome-scale metabolic model of Burkholderia vietnamiensis (strain G4 / LMG 22486). It holds 1 reaction and 5 genes.
The model assigns no subsystems; reactions are grouped by the KEGG pathway of their KEGG reaction, so a group may be only a fragment of its pathway. Arrows are two-way because the pipeline did not curate directions.

reaction | equation | compartment | EC | gene rule | PMID
MNXR358_i: Acetyl-CoA:carbon-dioxide ligase (ADP-forming) | H(+) + malonyl-CoA(5-) + ADP + phosphate ⇌ acetyl-CoA(4-) + ATP + bicarbonate | intracellular | 6.4.1.2 | Bcep1808_0579 or Bcep1808_0580 or Bcep1808_1978 or Bcep1808_3857 or Bcep1808_4465 | -

Genes: Bcep1808_0579, Bcep1808_0580, Bcep1808_1978, Bcep1808_3857, Bcep1808_4465